Organism: Arabidopsis thaliana
Source: MapMan bin assignment (PLAZA 5.0)

Subgroup 1 (1):
AT3G26700

Subgroup 2 (21):
- AT1G72760 (Protein kinase superfamily protein)
- AT5G26150 (protein kinase family protein)
- AT5G61550 (U-box domain-containing protein kinase family protein)
- AT2G24370 (kinase with adenine nucleotide alpha hydrolases-like domain-containing protein)
- AT5G20310 (Adenine nucleotide alpha hydrolases-like superfamily protein)
- AT5G12000 (kinase with adenine nucleotide alpha hydrolases-like domain-containing protein)
- AT3G20200 (kinase with adenine nucleotide alpha hydrolases-like domain-containing protein)
- AT1G17540 (kinase with adenine nucleotide alpha hydrolases-like domain-containing protein)
- AT2G07020 (kinase with adenine nucleotide alpha hydrolases-like domain-containing protein)
- AT4G31230 (kinase with adenine nucleotide alpha hydrolases-like domain-containing protein)
- AT2G19410 (U-box domain-containing protein kinase family protein)
- AT3G49060 (U-box domain-containing protein kinase family protein)
- AT4G25160 (U-box domain-containing protein kinase family protein)
- AT5G61560 (U-box domain-containing protein kinase family protein)
- AT5G57035 (U-box domain-containing protein kinase family protein)
- AT5G65500 (U-box domain-containing protein kinase family protein)
- AT5G35380 (kinase with adenine nucleotide alpha hydrolases-like domain-containing protein)
- AT5G51270 (U-box domain-containing protein kinase family protein)
- AT2G45910 (U-box domain-containing protein kinase family protein)
- AT1G78940 (kinase with adenine nucleotide alpha hydrolases-like domain-containing protein)
- AT1G16760 (kinase with adenine nucleotide alpha hydrolases-like domain-containing protein)

MapMan bin: Protein modification > phosphorylation > TKL protein kinase superfamily > RLCK-IX receptor-like protein kinase families
Identifier: 18.4.1.39
Parent bin: Protein modification > phosphorylation > TKL protein kinase superfamily
Child terms with annotated genes: Protein modification > phosphorylation > TKL protein kinase superfamily > RLCK-IX receptor-like protein kinase families > receptor-like protein kinase (RLCK-IXa) (1); Protein modification > phosphorylation > TKL protein kinase superfamily > RLCK-IX receptor-like protein kinase families > receptor-like protein kinase (RLCK-IXb) (21)
